Methane metabolism - Streptomyces anulatus
KEGG pathway sanl00680
Organism: Streptomyces anulatus (Prokaryotes > Bacteria > Actinomycetota > Streptomyces)
Projected from a reference pathway through KEGG orthologs, so not all of it need apply to this organism.
Only part of this genome's gene assignments is listed here.
Class: Metabolism > Energy metabolism

Serine biosynthesis, glycerate-3P => serine (module M00020, complete in this genome)
Step 1: 3-Phospho-D-glycerate => 3-Phosphonooxypyruvate. 3-Phospho-D-glycerate + NAD+ <=> 3-Phosphonooxypyruvate + NADH + H+ (R01513, EC 1.1.1.95). Catalysed by D-3-phosphoglycerate dehydrogenase / 2-oxoglutarate reductase: serA (KZO11_27020), KZO11_37440.
Step 2: 3-Phosphonooxypyruvate => O-Phospho-L-serine. O-Phospho-L-serine + 2-Oxoglutarate <=> 3-Phosphonooxypyruvate + L-Glutamate (R04173, EC 2.6.1.52). Catalysed by phosphoserine aminotransferase: serC (KZO11_21210).
Step 3: O-Phospho-L-serine => L-Serine. O-Phospho-L-serine + H2O <=> L-Serine + Orthophosphate (R00582, EC 3.1.3.3). Catalysed by phosphoserine phosphatase: serB (KZO11_06565).

F420 biosynthesis, archaea (module M00378, partly present)
Step 1: 5-Amino-6-(1-D-ribitylamino)uracil => 5-Amino-5-(4-hydroxybenzyl)-6-(D-ribitylimino)-5,6-dihydrouracil. 5-Amino-6-(1-D-ribitylamino)uracil + L-Tyrosine + S-Adenosyl-L-methionine <=> 5-Amino-5-(4-hydroxybenzyl)-6-(D-ribitylimino)-5,6-dihydrouracil + Iminoglycine + L-Methionine + 5'-Deoxyadenosine (R12161, EC 2.5.1.147). Catalysed by FO synthase: KZO11_14740.
Step 2: 5-Amino-5-(4-hydroxybenzyl)-6-(D-ribitylimino)-5,6-dihydrouracil => 7,8-Didemethyl-8-hydroxy-5-deazariboflavin. 5-Amino-5-(4-hydroxybenzyl)-6-(D-ribitylimino)-5,6-dihydrouracil + S-Adenosyl-L-methionine <=> 7,8-Didemethyl-8-hydroxy-5-deazariboflavin + Ammonia + L-Methionine + 5'-Deoxyadenosine (R12162, EC 4.3.1.32). Catalysed by FO synthase: KZO11_14740.
Step 3: New starting compound: (2S)-2-Phospholactate => (2S)-Lactyl-2-diphospho-5'-guanosine. (2S)-2-Phospholactate + GTP <=> (2S)-Lactyl-2-diphospho-5'-guanosine + Diphosphate (R09397, EC 2.7.7.68). Catalysed by 2-phospho-L-lactate/phosphoenolpyruvate guanylyltransferase: cofC (KZO11_27435).
Step 4: (2S)-Lactyl-2-diphospho-5'-guanosine + 7,8-Didemethyl-8-hydroxy-5-deazariboflavin => Coenzyme F420-0. 7,8-Didemethyl-8-hydroxy-5-deazariboflavin + (2S)-Lactyl-2-diphospho-5'-guanosine <=> Coenzyme F420-0 + GMP (R09398, EC 2.7.8.28). Catalysed by LPPG:FO 2-phospho-L-lactate transferase: cofD (KZO11_13375).
Step 5: Coenzyme F420-0 => Coenzyme F420-1. Coenzyme F420-0 + GTP + L-Glutamate <=> Coenzyme F420-1 + GDP + Orthophosphate (R09399, EC 6.3.2.31). Catalysed by dehydro coenzyme F420 reductase / coenzyme F420-0:L-glutamate ligase / coenzyme F420-1:gamma-L-glutamate ligase: KZO11_13380.
Step 6: Coenzyme F420-1 => Coenzyme F420. Coenzyme F420-1 + GTP + L-Glutamate <=> Coenzyme F420 + GDP + Orthophosphate (R09400, EC 6.3.2.34). Catalysed by dehydro coenzyme F420 reductase / coenzyme F420-0:L-glutamate ligase / coenzyme F420-1:gamma-L-glutamate ligase: KZO11_13380.

Formaldehyde assimilation, ribulose monophosphate pathway (module M00345, partly present)
Step 1: D-Ribulose 5-phosphate + Formaldehyde => D-arabino-Hex-3-ulose 6-phosphate. Reaction R05338.
Step 2: D-arabino-Hex-3-ulose 6-phosphate => D-Fructose 6-phosphate. Reaction R05339.
Step 3: D-Fructose 6-phosphate => D-Fructose 1,6-bisphosphate. ATP + D-Fructose 6-phosphate <=> ADP + D-Fructose 1,6-bisphosphate (R00756, EC 2.7.1.11). Catalysed by ATP-dependent phosphofructokinase / diphosphate-dependent phosphofructokinase: KZO11_03555, KZO11_26470.
Step 4: D-Fructose 1,6-bisphosphate <=> D-Glyceraldehyde 3-phosphate. D-Fructose 1,6-bisphosphate <=> Glycerone phosphate + D-Glyceraldehyde 3-phosphate (R01068, EC 4.1.2.13). Catalysed by fructose-bisphosphate aldolase, class II: fbaA (KZO11_19230), KZO11_37170.

Further reactions
- Glycine => L-Serine. 5,10-Methylenetetrahydrofolate + Glycine + H2O <=> Tetrahydrofolate + L-Serine (R00945, EC 2.1.2.1). Catalysed by glycine hydroxymethyltransferase: KZO11_26165, KZO11_26760.
- 2-Phospho-D-glycerate <=> Phosphoenolpyruvate. 2-Phospho-D-glycerate <=> Phosphoenolpyruvate + H2O (R00658, EC 4.2.1.11). Catalysed by enolase 1/2/3: eno (KZO11_01110), eno (KZO11_13715).
- Phosphoenolpyruvate => Oxaloacetate. Orthophosphate + Oxaloacetate <=> H2O + Phosphoenolpyruvate + CO2 (R00345, EC 4.1.1.31). Catalysed by phosphoenolpyruvate carboxylase: ppc (KZO11_13965).
- Oxaloacetate => (S)-Malate. (S)-Malate + NAD+ <=> Oxaloacetate + NADH + H+ (R00342, EC 1.1.1.37). Catalysed by malate dehydrogenase: KZO11_23290.
- Acetate <=> Acetyl phosphate. ATP + Acetate <=> ADP + Acetyl phosphate (R00315, EC 2.7.2.1). Catalysed by acetate kinase: KZO11_26460.
- Acetyl phosphate <=> Acetyl-CoA. Acetyl-CoA + Orthophosphate <=> CoA + Acetyl phosphate (R00230, EC 2.3.1.8). Catalysed by phosphate acetyltransferase: pta (KZO11_26465).
- Acetate <=> Acetyl-CoA. ATP + Acetate + CoA <=> AMP + Diphosphate + Acetyl-CoA (R00235, EC 6.2.1.1). Catalysed by acetyl-CoA synthetase: acs (KZO11_20330), KZO11_30695.
- D-Glyceraldehyde 3-phosphate => (5-Formylfuran-3-yl)methyl phosphate. (5-Formylfuran-3-yl)methyl phosphate + Orthophosphate + 2 H2O <=> 2 D-Glyceraldehyde 3-phosphate (R10935, EC 4.2.3.153). Catalysed by (5-formylfuran-3-yl)methyl phosphate synthase: KZO11_03115.
- (2R)-O-Phospho-3-sulfolactate => (2R)-3-Sulfolactate. (2R)-O-Phospho-3-sulfolactate + H2O <=> (2R)-3-Sulfolactate + Orthophosphate (R05789, EC 3.1.3.71). Catalysed by 2-phosphosulfolactate phosphatase: KZO11_35340.
- (2R)-3-Sulfolactate => 3-Sulfopyruvate. (2R)-3-Sulfolactate + NAD+ <=> 3-Sulfopyruvate + NADH + H+ (R07136, EC 1.1.1.37). Catalysed by malate dehydrogenase: KZO11_23290.
- D-Fructose 1,6-bisphosphate => D-Fructose 6-phosphate. D-Fructose 1,6-bisphosphate + H2O <=> D-Fructose 6-phosphate + Orthophosphate (R00762, EC 3.1.3.11). Catalysed by fructose-1,6-bisphosphatase II: glpX (KZO11_24360).
- L-Serine => 5,10-Methylenetetrahydromethanopterin. L-Serine + 5,6,7,8-Tetrahydromethanopterin <=> 5,10-Methylenetetrahydromethanopterin + Glycine + H2O (R09099, EC 2.1.2.1). Catalysed by glycine hydroxymethyltransferase: KZO11_26165, KZO11_26760.
- 2-Phospho-D-glycerate <=> 3-Phospho-D-glycerate (R01518, EC 5.4.2.11). Catalysed by 2,3-bisphosphoglycerate-dependent phosphoglycerate mutase: KZO11_15925; 2,3-bisphosphoglycerate-dependent phosphoglycerate mutase: KZO11_12520.
- Phosphoenolpyruvate => Enolpyruvoyl-2-diphospho-5'-guanosine. Phosphoenolpyruvate + GTP <=> Enolpyruvoyl-2-diphospho-5'-guanosine + Diphosphate (R12646, EC 2.7.7.105). Catalysed by 2-phospho-L-lactate/phosphoenolpyruvate guanylyltransferase: cofC.
- Enolpyruvoyl-2-diphospho-5'-guanosine + 7,8-Didemethyl-8-hydroxy-5-deazariboflavin => Dehydro coenzyme F420-0. Enolpyruvoyl-2-diphospho-5'-guanosine + 7,8-Didemethyl-8-hydroxy-5-deazariboflavin <=> GMP + Dehydro coenzyme F420-0 (R12648, EC 2.7.8.28). Catalysed by LPPG:FO 2-phospho-L-lactate transferase: cofD.
- Dehydro coenzyme F420-0 => Coenzyme F420-0. Coenzyme F420-0 + FMN <=> Dehydro coenzyme F420-0 + Reduced FMN (R12720, EC 1.3.8.17). Catalysed by dehydro coenzyme F420 reductase / coenzyme F420-0:L-glutamate ligase / coenzyme F420-1:gamma-L-glutamate ligase: KZO11_13380.
- S-(Hydroxymethyl)glutathione => S-Formylglutathione. S-(Hydroxymethyl)glutathione + NAD+ <=> S-Formylglutathione + NADH + H+ (R06983, EC 1.1.1.284). Catalysed by S-(hydroxymethyl)glutathione dehydrogenase / alcohol dehydrogenase: KZO11_06000, KZO11_09085, KZO11_09855.

Modules complete in this genome
- Serine biosynthesis, glycerate-3P => serine (M00020)
